One subsystem of EMBL GEMs Castellaniella defragrans 65Phen, a genome-scale metabolic model of Castellaniella defragrans 65Phen: 4 reactions and 2 genes.
The model file names no subsystems; reactions are grouped by the subsystem or pathway that their identifiers have in BiGG, VMH, KEGG or MetaCyc, so a group may be only a fragment of its pathway.

reaction | equation | compartment | EC | gene rule | PMID
Adenosine 5'-phosphosulfate reductase; | Adenosine 5'-phosphosulfate + Reduced thioredoxin → AMP + 2 H+ + Sulfite + Oxidized thioredoxin | cytosol | 1.8.4.10 | WP_084330482.1 | -
FMNH2 dependent monooxygenase | Reduced FMN + O2 + Taurine → Aminoacetaldehyde + FMN + H+ + H2O + Sulfite | cytosol | - | - | -
Aminoacetaldehyde oxidation | Aminoacetaldehyde + H2O + Nicotinamide adenine dinucleotide → Glycine + 2 H+ + Nicotinamide adenine dinucleotide - reduced | cytosol | - | WP_043681950.1 | -
Metanesulfonate reductase  NADPH2 | 3 H2O + 3 Nicotinamide adenine dinucleotide phosphate + Methanethiol ⇌ 4 H+ + Methanesulfonate + 3 Nicotinamide adenine dinucleotide phosphate - reduced | cytosol | 1.8.2.2 | - | -

Genes: WP_043681950.1, WP_084330482.1

Subsystem: Sulfur metabolism